Siroheme biosynthesis in Streptomyces alkaliphilus

Class: Porphyrin-containing compound metabolism. Proteins placed by automatic annotation (unreviewed entries).

Sub-pathway: sirohydrochlorin from precorrin-2
Step 1 of 1: precorrin-2 dehydrogenase (EC 1.3.1.76). Genes: cobA (FNQ90_08520, A0A7W3Y0Z0)
  precorrin-2 + NAD(+) = sirohydrochlorin + NADH + 2 H(+) [RHEA:15613]
